Organism: Nitrospirillum iridis. Proteins placed by automatic annotation (unreviewed entries).

Sub-pathway: pyridoxine 5'-phosphate from D-erythrose 4-phosphate
Step 4 of 5: 4-hydroxythreonine-4-phosphate dehydrogenase (EC 1.1.1.262). Genes: pdxA (FHS74_001830, A0A7X0AWC6)
  4-(phosphooxy)-L-threonine + NAD(+) = 3-amino-2-oxopropyl phosphate + CO2 + NADH [RHEA:32275]
Step 5 of 5: pyridoxine 5'-phosphate synthase (EC 2.6.99.2). Genes: pdxJ (FHS74_000756, A0A7X0EBK7)
  3-amino-2-oxopropyl phosphate + 1-deoxy-D-xylulose 5-phosphate = pyridoxine 5'-phosphate + phosphate + 2 H2O + H(+) [RHEA:15265]

Pathway: pyridoxine 5'-phosphate biosynthesis (cofactor biosynthesis) in Nitrospirillum iridis.
